EMBL GEMs Zooshikella ganghwensis DSM 15267: Aromatic Compound degradation
Organism: Zooshikella ganghwensis DSM 15267
6 reactions and 2 genes.
The model file names no subsystems; reactions are grouped by the subsystem or pathway that their identifiers have in BiGG, VMH, KEGG or MetaCyc, so a group may be only a fragment of its pathway.

1. Benzoylsuccinyl-CoA thiolase (BSCT)
   CoA + 4 H+ + O-Succinylbenzoyl-CoA <=> Succinyl-CoA + Benzoyl-CoA  (cytosol)

2. Succinyl:4-hydroxybenzoate CoA transferase (SUCBZT2)
   4-Hydroxybenzoate + Succinyl-CoA <=> Succinate + 4 hydroxybenoyl CoA  (cytosol)

3. Benzaldehyde dehydrogenase (BZDH), EC 1.2.1.29
   H2O + NAD+ + Benzaldehyde => 2 H+ + NADH + Benzoate  (cytosol)
   Genes: WP_051311829.1

4. Benzoate CoA ligase (BCOALIG), EC 6.2.1.25
   ATP + CoA + 4 H+ + Benzoate => AMP + Diphosphate + Benzoyl-CoA  (cytosol)
   Genes: WP_051311541.1

5. VNDH 2 (VNDH_2), EC 1.2.1.64
   H2O + NAD+ + 4-Hydroxybenzaldehyde => 4-Hydroxybenzoate + 2 H+ + NADH  (cytosol)
   Genes: WP_051311829.1

6. 4-hydroxybenzoate--coenzyme A ligase (BCOALIG2), EC 6.2.1.27
   4-Hydroxybenzoate + ATP + CoA => AMP + Diphosphate + 4 hydroxybenoyl CoA  (cytosol)
   Genes: WP_051311541.1